Pinene, camphor and geraniol degradation - Haloferax mediterranei
KEGG pathway hme00907
Organism: Haloferax mediterranei (Prokaryotes > Archaea > Methanobacteriota > Haloferax)
Projected from a reference pathway through KEGG orthologs, so not all of it need apply to this organism.
Class: Metabolism > Metabolism of terpenoids and polyketides

[Reactions]
7-Methyl-3-oxo-6-octenoyl-CoA => 5-Methylhex-4-enoyl-CoA. 7-Methyl-3-oxo-6-octenoyl-CoA + CoA <=> 5-Methylhex-4-enoyl-CoA + Acetyl-CoA (R08091, EC 2.3.1.16). Catalysed by acetyl-CoA acyltransferase: paaJ (HFX_2006), aca1 (HFX_6356).
5-Methyl-3-oxo-4-hexenoyl-CoA => 3-Methylcrotonyl-CoA. 5-Methyl-3-oxo-4-hexenoyl-CoA + CoA <=> 3-Methylcrotonyl-CoA + Acetyl-CoA (R08095, EC 2.3.1.16). Catalysed by acetyl-CoA acyltransferase: paaJ, aca1.
Links (R)-(+)-Citronellal and Citronellate. (R)-(+)-Citronellal + NAD+ + H2O <=> Citronellate + NADH + H+ (R08087, EC 1.2.1.-). Catalysed by citronellol/citronellal dehydrogenase: fabG1 (HFX_1380).
Links (S)-(-)-Citronellal and Citronellate. (S)-(-)-Citronellal + NAD+ + H2O <=> Citronellate + NADH + H+ (R08096, EC 1.2.1.-). Catalysed by citronellol/citronellal dehydrogenase: fabG1.
Links beta-Citronellol and (R)-(+)-Citronellal. beta-Citronellol + NAD+ <=> (R)-(+)-Citronellal + NADH + H+ (R10125, EC 1.1.1.-). Catalysed by citronellol/citronellal dehydrogenase: fabG1.
Links (-)-Citronellol and (S)-(-)-Citronellal. (-)-Citronellol + NAD+ <=> (S)-(-)-Citronellal + NADH + H+ (R10126, EC 1.1.1.-). Catalysed by citronellol/citronellal dehydrogenase: fabG1.
